RNA polymerase - Sphingopyxis indica
KEGG pathway sina03020
Organism: Sphingopyxis indica (Prokaryotes > Bacteria > Alphaproteobacteria > Sphingopyxis)
Genes are placed on KEGG's reference pathway by orthology. The organism may not use every step.
Only part of this genome's gene assignments is listed here.
Class: Genetic Information Processing > Transcription

## Genes
KNJ79_16210: DNA-directed RNA polymerase subunit alpha [K03040; EC 2.7.7.6]
rpoB (KNJ79_06265): DNA-directed RNA polymerase subunit beta [K03043; EC 2.7.7.6]
rpoC (KNJ79_06270): DNA-directed RNA polymerase subunit beta' [K03046; EC 2.7.7.6]
rpoZ (KNJ79_12015): DNA-directed RNA polymerase subunit omega [K03060; EC 2.7.7.6]
